Glycine biosynthesis in Pseudorhodoplanes sinuspersici

Class: Amino-acid biosynthesis. Proteins placed by automatic annotation (unreviewed entries).

Sub-pathway: glycine from L-serine
Step 1 of 1: glycine hydroxymethyltransferase (EC 2.1.2.1). Genes: glyA (CAK95_22400, A0A1W6ZW72)
  (6R)-5,10-methylene-5,6,7,8-tetrahydrofolate + glycine + H2O = (6S)-5,6,7,8-tetrahydrofolate + L-serine [RHEA:15481]
